Organism: Aspergillus fumigatiaffinis. Proteins placed by automatic annotation (unreviewed entries).

Member: phosphatidylethanolamine N-methyltransferase (EC 2.1.1.17). Genes: CNMCM6805_001000 (A0A8H4GWK6)
  a 1,2-diacyl-sn-glycero-3-phosphoethanolamine + S-adenosyl-L-methionine = a 1,2-diacyl-sn-glycero-3-phospho-N-methylethanolamine + S-adenosyl-L-homocysteine + H(+) [RHEA:11164]
Member: phosphatidyl-N-methylethanolamine N-methyltransferase (EC 2.1.1.71). Genes: CNMCM6805_008143 (A0A8H4H3T3)
  a 1,2-diacyl-sn-glycero-3-phospho-N,N-dimethylethanolamine + S-adenosyl-L-methionine = a 1,2-diacyl-sn-glycero-3-phosphocholine + S-adenosyl-L-homocysteine + H(+) [RHEA:32739]
  a 1,2-diacyl-sn-glycero-3-phospho-N-methylethanolamine + S-adenosyl-L-methionine = a 1,2-diacyl-sn-glycero-3-phospho-N,N-dimethylethanolamine + S-adenosyl-L-homocysteine + H(+) [RHEA:32735]

Pathway: phosphatidylcholine biosynthesis (phospholipid metabolism) in Aspergillus fumigatiaffinis.
